# Valine, leucine and isoleucine biosynthesis - Cyprinodon tularosa (White Sands pupfish)
KEGG pathway ctul00290
Organism: Cyprinodon tularosa (White Sands pupfish) (Eukaryotes > Animals > Fishes > other Teleostei)
The steps and any description are KEGG's general ones. This genome's genes are matched to them by orthology.
Class: Metabolism > Amino acid metabolism

[Reactions]
- 3-Methyl-2-oxobutanoic acid => L-Valine. L-Valine + 2-Oxoglutarate <=> 3-Methyl-2-oxobutanoic acid + L-Glutamate (R01214, EC 2.6.1.42). Catalysed by branched-chain amino acid aminotransferase: bcat1 (119784923), bcat2 (119789970).
- (S)-3-Methyl-2-oxopentanoic acid => L-Isoleucine. L-Isoleucine + 2-Oxoglutarate <=> (S)-3-Methyl-2-oxopentanoic acid + L-Glutamate (R02199, EC 2.6.1.42). Catalysed by branched-chain amino acid aminotransferase: bcat1, bcat2.
- L-Threonine => 2-Oxobutanoate. L-Threonine <=> 2-Oxobutanoate + Ammonia (R00996, EC 4.3.1.19). Catalysed by threonine dehydratase: 119792741; L-serine/L-threonine ammonia-lyase: sdsl (119777332), 119783927.
- L-Leucine <=> 4-Methyl-2-oxopentanoate. L-Leucine + 2-Oxoglutarate <=> 4-Methyl-2-oxopentanoate + L-Glutamate (R01090, EC 2.6.1.42). Catalysed by branched-chain amino acid aminotransferase: bcat1, bcat2.
